Organism: Bifidobacterium myosotis. Proteins placed by automatic annotation (unreviewed entries).

Other members. Genes: lspA (BMYO_1377, A0A261FK44)

Pathway: lipoprotein biosynthesis (signal peptide cleavage) (protein modification) in Bifidobacterium myosotis.
